Teichoic acid biosynthesis - Fructilactobacillus ixorae
KEGG pathway fix00552
Organism: Fructilactobacillus ixorae (Prokaryotes > Bacteria > Bacilli > Fructilactobacillus)
Derived from the reference map by orthology, which does not show that the pathway is active here.
Class: Metabolism > Glycan biosynthesis and metabolism

[Reactions]
* PolyGroP-WTA + UDP-D-glucose => alpha-Glycosylated WTA. n UDP-D-glucose + PolyGroP-WTA <=> n UDP + alpha-Glycosylated WTA (R12862, EC 2.4.1.52). Catalysed by poly(glycerol-phosphate) alpha-glucosyltransferase: M8332_06290.
* Phosphatidylglycerol + Glc2-DAG => GroP-Glc2DAG. Phosphatidylglycerol + Glc2-DAG <=> 1,2-Diacyl-sn-glycerol + GroP-Glc2DAG (R12900, EC 2.7.8.20). Catalysed by lipoteichoic acid synthase: M8332_04745, M8332_05985.
* Phosphatidylglycerol + GroP-Glc2DAG => Polyglycerolphosphate lipoteichoic acid. n Phosphatidylglycerol + GroP-Glc2DAG <=> n 1,2-Diacyl-sn-glycerol + Polyglycerolphosphate lipoteichoic acid (R12901). Catalysed by lipoteichoic acid synthase: M8332_04745, M8332_05985.
* UDP-D-glucose + 1,2-Diacyl-sn-glycerol => alpha-Glc-DAG. UDP-D-glucose + 1,2-Diacyl-sn-glycerol <=> UDP + alpha-Glc-DAG (R12902, EC 2.4.1.337). Catalysed by 1,2-diacylglycerol 3-alpha-glucosyltransferase: M8332_04760.
* UDP-D-galactose + alpha-Glc-DAG => GalGlc-DAG. UDP-D-galactose + alpha-Glc-DAG <=> UDP + GalGlc-DAG (R12903, EC 2.4.1.-). Catalysed by 1,2-diacylglycerol-3-alpha-glucose alpha-1,2-galactosyltransferase: M8332_04755.
* Phosphatidylglycerol + GroP-Gal-Glc-DAG => Polyglycerolphosphate lipoteichoic acid. n Phosphatidylglycerol + GroP-Gal-Glc-DAG <=> n 1,2-Diacyl-sn-glycerol + Polyglycerolphosphate lipoteichoic acid (R12813). Catalysed by lipoteichoic acid synthase: M8332_04745, M8332_05985.

[Other genes on the map]
* M8332_00505: LCP family protein [K01005; EC 2.7.8.-]
* M8332_01565: LCP family protein [K01005; EC 2.7.8.-]
